Predicted complex CAMK2B-CAMK2D-CAMK2G-UNG
Organism: Homo sapiens
Complex Portal accession: CPX-16753

Components:
- UNG (Uracil-DNA glycosylase, UniProt P13051)
- CAMK2B (Calcium/calmodulin-dependent protein kinase type II subunit beta, UniProt Q13554)
- CAMK2G (Calcium/calmodulin-dependent protein kinase type II subunit gamma, UniProt Q13555)
- CAMK2D (Calcium/calmodulin-dependent protein kinase type II subunit delta, UniProt Q13557)

hu.MAP: huMAP3_09058.1
Evidence: machine learning method evidence used in automatic assertion (ECO:0008004)